DUMP biosynthesis in Alteromonas portus

Class: Pyrimidine metabolism. Proteins placed by automatic annotation (unreviewed entries).

Sub-pathway: dUMP from dCTP (dUTP route)
Step 1 of 2: dCTP deaminase (EC 3.5.4.13). Genes: dcd (E5672_14740, A0A4U0Z8W7)
  dCTP + H2O + H(+) = dUTP + NH4(+) [RHEA:22680]
